Riboflavin metabolism in Acinetobacter equi 114
Subsystem of EMBL GEMs Acinetobacter equi 114, a genome-scale metabolic model of Acinetobacter equi 114. It holds 3 reactions and 4 genes.
The model file names no subsystems; reactions are grouped by the subsystem or pathway that their identifiers have in BiGG, VMH, KEGG or MetaCyc, so a group may be only a fragment of its pathway.

1. ACP1 FMN (ACP1_FMN), EC 3.1.3.2
   FMN + H2O => Phosphate + Riboflavin  (cytosol)
   Genes: WP_054580846.1

2. GTP cyclohydrolase II (GTPCII)
   GTP + 3 H2O => Formate + 2 H+ + Diphosphate + 2 5 Diamino 6 hydroxy 4 5 phosphoribosylamino pyrimidine  (cytosol)
   Genes: WP_054580401.1 or WP_054580595.1

3. Diaminohydroxyphosphoribosylaminopyrimidine deaminase (DHPPDA)
   H+ + H2O + 2 5 Diamino 6 hydroxy 4 5 phosphoribosylamino pyrimidine => 5-Amino-6-(5'-phosphoribosylamino)uracil + Ammonium  (cytosol)
   Genes: WP_054580500.1